5-phospho-alpha-D-ribose 1-diphosphate biosynthesis in Halanaerobium kushneri

Class: Metabolic intermediate biosynthesis. Proteins placed by automatic annotation (unreviewed entries).

Sub-pathway: 5-phospho-alpha-D-ribose 1-diphosphate from D-ribose 5-phosphate (route I)
Step 1 of 1: ribose-phosphate diphosphokinase (EC 2.7.6.1). Genes: prs (SAMN05421834_12527, A0A1N7ASW7)
  D-ribose 5-phosphate + ATP = 5-phospho-alpha-D-ribose 1-diphosphate + AMP + H(+) [RHEA:15609]

Not placed at a step:
Member: phosphopentomutase (EC 5.4.2.7). Genes: deoB (SAMN05421834_108102, A0A1N6VTK1)
  alpha-D-ribose 1-phosphate = D-ribose 5-phosphate [RHEA:18793]
  2-deoxy-alpha-D-ribose 1-phosphate = 2-deoxy-D-ribose 5-phosphate [RHEA:27658]
